Chromatin organisation > DNA methylation > ROS1-mediated DNA demethylation > ROS1-recruitment complex > methylation reader component MBD7
Durio zibethinus, MapMan bin assignment (PLAZA 5.0)

Identifier: 12.5.3.2.1
Parent bin: Chromatin organisation > DNA methylation > ROS1-mediated DNA demethylation > ROS1-recruitment complex

Genes assigned to this bin (2):
- Duzib093G1405
- Duzib168G2252
